Organism: Prosthecobacter vanneervenii. Proteins placed by automatic annotation (unreviewed entries).

Sub-pathway: AMP from ADP
Step 1 of 1: adenylate kinase (EC 2.7.4.3). Genes: adk (HNQ65_005298, A0A7W7YGG2)
  AMP + ATP = 2 ADP [RHEA:12973]

Sub-pathway: AMP from adenine
Step 1 of 1: adenine phosphoribosyltransferase (EC 2.4.2.7). Genes: apt (HNQ65_004957, A0A7W7YFR7)
  AMP + diphosphate = 5-phospho-alpha-D-ribose 1-diphosphate + adenine [RHEA:16609]

Pathway: AMP biosynthesis via salvage pathway (purine metabolism) in Prosthecobacter vanneervenii.
